AMP biosynthesis via salvage pathway in Aspergillus sclerotioniger CBS 115572

Class: Purine metabolism. Proteins placed by automatic annotation (unreviewed entries).

Sub-pathway: AMP from adenine
Step 1 of 1: adenine phosphoribosyltransferase (EC 2.4.2.7). Genes: BO94DRAFT_537958 (A0A317VX37)
  AMP + diphosphate = 5-phospho-alpha-D-ribose 1-diphosphate + adenine [RHEA:16609]

Sub-pathway: AMP from adenosine
Step 1 of 1: adenosine kinase (EC 2.7.1.20). Genes: BO94DRAFT_624875 (A0A317WGZ9)
  adenosine + ATP = AMP + ADP + H(+) [RHEA:20824]
